Pyruvate oxidation in Turneriella parva DSM 21527

Genome GCF_000266885.1 (Spirochaetota); 6 of 10 orthologous groups present.

- AcoB, Pyruvate/2-oxoglutarate/acetoin dehydrogenase complex, dehydrogenase (E1) component, beta subunit (COG0022; EC 1.2.4.1): TURPA_RS06835 (WP_014802562.1, 329 aa)
  N(6)-[(R)-lipoyl]-L-lysyl-[protein] + pyruvate + H(+) = N(6)-[(R)-S(8)-acetyldihydrolipoyl]-L-lysyl-[protein] + CO2
- AceF, Pyruvate/2-oxoglutarate dehydrogenase complex, dihydrolipoamide acyltransferase (E2) component (COG0508; EC 2.3.1.12): TURPA_RS03630 (WP_014801925.1, 80 aa), TURPA_RS13805 (WP_014803918.1, 419 aa), TURPA_RS15895 (WP_014804328.1, 402 aa)
  N(6)-[(R)-dihydrolipoyl]-L-lysyl-[protein] + acetyl-CoA = N(6)-[(R)-S(8)-acetyldihydrolipoyl]-L-lysyl-[protein] + CoA
- PorA, Pyruvate:ferredoxin oxidoreductase or related 2-oxoacid:ferredoxin oxidoreductase, alpha subunit (COG0674; EC 1.2.7.1): TURPA_RS11615 (WP_014803495.1, 620 aa)
  2 oxidized [2Fe-2S]-[ferredoxin] + pyruvate + CoA = 2 reduced [2Fe-2S]-[ferredoxin] + acetyl-CoA + CO2 + H(+)
- PorB, Pyruvate:ferredoxin oxidoreductase or related 2-oxoacid:ferredoxin oxidoreductase, beta subunit (COG1013; EC 1.2.7.1): TURPA_RS11620 (WP_014803496.1, 334 aa)
  2 oxidized [2Fe-2S]-[ferredoxin] + pyruvate + CoA = 2 reduced [2Fe-2S]-[ferredoxin] + acetyl-CoA + CO2 + H(+)
- PorG, Pyruvate:ferredoxin oxidoreductase or related 2-oxoacid:ferredoxin oxidoreductase, gamma subunit (COG1014; EC 1.2.7.1): TURPA_RS11615 (WP_014803495.1, 620 aa)
  2 oxidized [2Fe-2S]-[ferredoxin] + pyruvate + CoA = 2 reduced [2Fe-2S]-[ferredoxin] + acetyl-CoA + CO2 + H(+)
- AcoA, TPP-dependent pyruvate or acetoin dehydrogenase subunit alpha (COG1071; EC 1.2.4.1): TURPA_RS16415 (WP_014804429.1, 318 aa)
  N(6)-[(R)-lipoyl]-L-lysyl-[protein] + pyruvate + H(+) = N(6)-[(R)-S(8)-acetyldihydrolipoyl]-L-lysyl-[protein] + CO2
Not found in this genome: PorD (COG1144), PflD (COG1882), AceE (COG2609), PDC1 (COG3961)
